A KEGG organism pathway
Organism: Shewanella zhangzhouensis (Prokaryotes > Bacteria > other Gammaproteobacteria > Shewanella)
Derived from the reference map by orthology, which does not show that the pathway is active here.

## Genes
* wecA (K0H63_12620): UDP-N-acetylglucosamine--undecaprenyl-phosphate N-acetylglucosaminephosphotransferase [K02851; EC 2.7.8.33, 2.7.8.35]
* K0H63_02710: glycosyltransferase family 2 protein [K11936; EC 2.4.1.-]
* cysE (K0H63_07000): serine O-acetyltransferase [K00640; EC 2.3.1.30]

The pathway described above: Exopolysaccharide biosynthesis - Shewanella zhangzhouensis
KEGG pathway szh00543
Class: Metabolism > Glycan biosynthesis and metabolism
